Carotenoid biosynthesis in Meyerozyma guilliermondii (strain ATCC 6260 / CBS 566 / DSM 6381 / JCM 1539 / NBRC 10279 / NRRL Y-324)
Subsystem of Path2Models BMID000000141588, a genome-scale metabolic model of Meyerozyma guilliermondii (strain ATCC 6260 / CBS 566 / DSM 6381 / JCM 1539 / NBRC 10279 / NRRL Y-324). It holds 1 reaction and 1 gene.
The model assigns no subsystems; reactions are grouped by the KEGG pathway of their KEGG reaction, so a group may be only a fragment of its pathway. Arrows are two-way because the pipeline did not curate directions.

1. farnesyl-diphosphate:farnesyl-diphosphate farnesyltransferase (MNXR59177_i), EC 2.5.1.-, 2.5.1.103, 2.5.1.21, 2.5.1.96
   2 Farnesyl diphosphate ⇌ diphosphate(3-) + presqualene diphosphate  (intracellular)
   Genes: ERG9